LPS lipid A biosynthesis in Alitibacter langaaensis DSM 22999

Class: Bacterial outer membrane biogenesis. Proteins placed by automatic annotation (unreviewed entries).

Member: UDP-N-acetylglucosamine diphosphorylase (EC 2.7.7.23); glucosamine-1-phosphate N-acetyltransferase (EC 2.3.1.157). Genes: glmU (C8D76_10635, A0A2U0T6I5)
  N-acetyl-alpha-D-glucosamine 1-phosphate + UTP + H(+) = UDP-N-acetyl-alpha-D-glucosamine + diphosphate [RHEA:13509]
  alpha-D-glucosamine 1-phosphate + acetyl-CoA = N-acetyl-alpha-D-glucosamine 1-phosphate + CoA + H(+) [RHEA:13725]
Member: UDP-3-O-(3-hydroxymyristoyl)glucosamine N-acyltransferase (EC 2.3.1.191). Genes: lpxD (C8D76_10182, A0A2U0TGU1)
  a UDP-3-O-[(3R)-3-hydroxyacyl]-alpha-D-glucosamine + a (3R)-hydroxyacyl-[ACP] = a UDP-2-N,3-O-bis[(3R)-3-hydroxyacyl]-alpha-D-glucosamine + holo-[ACP] + H(+) [RHEA:53836]
Member: lipid-A-disaccharide synthase (EC 2.4.1.182). Genes: lpxB (C8D76_101139, A0A2U0TGS7)
  a lipid X + a UDP-2-N,3-O-bis[(3R)-3-hydroxyacyl]-alpha-D-glucosamine = a lipid A disaccharide + UDP + H(+) [RHEA:67828]
